Lipoprotein biosynthesis (diacylglyceryl transfer) in Mycoplasmopsis cynos C142

Class: Protein modification. Proteins placed by automatic annotation (unreviewed entries).

Member: phosphatidylglycerol--prolipoprotein diacylglyceryl transferase (EC 2.5.1.145). Genes: MCYN0845 (MCYN_0845, L0RWU0)
  L-cysteinyl-[prolipoprotein] + a 1,2-diacyl-sn-glycero-3-phospho-(1'-sn-glycerol) = an S-1,2-diacyl-sn-glyceryl-L-cysteinyl-[prolipoprotein] + sn-glycerol 1-phosphate + H(+) [RHEA:56712]
